A KEGG organism pathway
Organism: Leptodesmis sichuanensis (Prokaryotes > Bacteria > Cyanobacteriota > Leptodesmis)
Derived from the reference map by orthology, which does not show that the pathway is active here.

Reactions
- 5-Fluoromuconolactone => 2-Maleylacetate. 5-Fluoromuconolactone + H2O <=> 2-Maleylacetate + Hydrofluoric acid (R08120, EC 3.1.1.45). Catalysed by carboxymethylenebutenolidase: KIK02_03175.
- 4-Fluoromuconolactone => 2-Maleylacetate. 4-Fluoromuconolactone + H2O <=> 2-Maleylacetate + Hydrofluoric acid (R08121, EC 3.1.1.45). Catalysed by carboxymethylenebutenolidase: KIK02_03175.

This pathway is Fluorobenzoate degradation - Leptodesmis sichuanensis.
KEGG pathway lsc00364
Class: Metabolism > Xenobiotics biodegradation and metabolism
